Cell division > DNA replication > elongation > DNA polymerase epsilon complex > non-catalytic component *(Dpb4)
Solanum tuberosum, MapMan bin assignment (Mercator4 v7, UniTato)

Identifier: 12.1.3.3.3
Parent bin: Cell division > DNA replication > elongation > DNA polymerase epsilon complex

Genes assigned to this bin (1):
- Soltu.DM.11G021900
